MapMan bin: Chromatin organisation > nucleosome remodeling > ALC1 chromatin remodeling complex > ATPase component ALC1
Species: Vanilla planifolia
Database: MapMan bin assignment (PLAZA 5.0)
Identifier: 12.4.5.1
Parent bin: Chromatin organisation > nucleosome remodeling > ALC1 chromatin remodeling complex

Genes assigned to this bin (1):
- HPP92_022464
